One subsystem of EMBL GEMs Actinomyces hordeovulneris DSM 20732, a genome-scale metabolic model of Actinomyces hordeovulneris DSM 20732: 14 reactions and 1 gene.
The model file names no subsystems; reactions are grouped by the subsystem or pathway that their identifiers have in BiGG, VMH, KEGG or MetaCyc, so a group may be only a fragment of its pathway.

1. 3-deoxy -D-manno-octulosonic -acid 8-phosphate synthase, EC 2.5.1.55
   D-Arabinose 5-phosphate + H2O + Phosphoenolpyruvate -> 3-Deoxy-D-manno-octulosonate 8-phosphate + Phosphate  (cytosol)

2. 3-deoxy-manno-octulosonate-8-phosphatase, EC 3.1.3.45
   H2O + 3-Deoxy-D-manno-octulosonate 8-phosphate -> 3-Deoxy-D-manno-2-octulosonate + Phosphate  (cytosol)

3. UDP-N-acetylglucosamine acyltransferase, EC 2.3.1.129
   (R)-3-Hydroxytetradecanoyl-[acyl-carrier protein] + UDP-N-acetyl-D-glucosamine <-> Acyl carrier protein + UDP-3-O-(3-hydroxytetradecanoyl)-N-acetylglucosamine  (cytosol)

4. UDP-3-O-acetylglucosamine deacetylase, EC 3.5.1.108
   H2O + UDP-3-O-(3-hydroxytetradecanoyl)-N-acetylglucosamine -> Acetate + UDP-3-O-(3-hydroxytetradecanoyl)-D-glucosamine  (cytosol)

5. UDP-3-O-(3-hydroxymyristoyl)glucosamine acyltransferase, EC 2.3.1.191
   (R)-3-Hydroxytetradecanoyl-[acyl-carrier protein] + UDP-3-O-(3-hydroxytetradecanoyl)-D-glucosamine -> Acyl carrier protein + H+ + UDP-2,3-bis(3-hydroxytetradecanoyl)glucosamine  (cytosol)

6. Lipid A disaccaride synthase, EC 2.4.1.182
   2,3-Bis(3-hydroxytetradecanoyl)-beta-D-glucosaminyl 1-phosphate + UDP-2,3-bis(3-hydroxytetradecanoyl)glucosamine -> H+ + Lipid A Disaccharide + UDP  (cytosol)

7. Tetraacyldisaccharide 4'kinase, EC 2.7.1.130
   ATP + Lipid A Disaccharide -> ADP + H+ + 2,3,2'3'-Tetrakis(beta-hydroxymyristoyl)-D-glucosaminyl-1,6-beta-D-glucosamine 1,4'-bisphosphate  (cytosol)

8. 3-deoxy-D-manno-octulosonic acid transferase, EC 2.4.99.12
   CMP-3-deoxy-D-manno-octulosonate + 2,3,2'3'-Tetrakis(beta-hydroxymyristoyl)-D-glucosaminyl-1,6-beta-D-glucosamine 1,4'-bisphosphate -> CMP + H+ + KDO-lipid IV(A)  (cytosol)

9. 3-deoxy-D-manno-octulosonic acid transferase, EC 2.4.99.13
   CMP-3-deoxy-D-manno-octulosonate + KDO-lipid IV(A) -> CMP + H+ + KDO(2)-lipid IV(A)  (cytosol)

10. Endotoxin Synthesis (palmitoleoyl ACP)
   Cis-hexadec-9-enoyl-[acyl-carrier protein] (n-C16:1) + KDO(2)-lipid IV(A) -> Acyl carrier protein + KDO(2)-lipid IV(A) with palmitoleoyl  (cytosol)

11. Endotoxin Synthesis (myristoyl transferase)
   KDO(2)-lipid IV(A) with palmitoleoyl + Myristoyl-ACP (n-C14:0ACP) -> Acyl carrier protein + Cold adapted KDO(2)-lipid (A)  (cytosol)

12. Lipid (cold) A transport via ABC system (periplasm)
   ATP [cytosol] + H2O [cytosol] + Cold adapted KDO(2)-lipid (A) [cytosol] -> ADP [cytosol] + H+ [cytosol] + Phosphate [cytosol] + Cold adapted KDO(2)-lipid (A) [periplasm]
   Genes: WP_073825570.1

13. Cold lipid A transport via vector (periplasm to extracellular)
   Cold adapted KDO(2)-lipid (A) [periplasm] -> Cold adapted KDO(2)-lipid (A) [extracellular space]

14. UDP-sugar hydrolase, EC 3.6.1.54
   H2O + UDP-2,3-bis(3-hydroxytetradecanoyl)glucosamine -> 2 H+ + 2,3-Bis(3-hydroxytetradecanoyl)-beta-D-glucosaminyl 1-phosphate + UMP  (cytosol)

Subsystem: Lipopolysaccharide Biosynthesis / Recycling